Formaldehyde degradation in Fusarium ambrosium

Class: One-carbon metabolism. Proteins placed by automatic annotation (unreviewed entries).

Sub-pathway: formate from formaldehyde (glutathione route)
Step 1 of 3: S-(hydroxymethyl)glutathione synthase (EC 4.4.1.22). Genes: CDV31_011611 (A0A428TFP2)
  S-(hydroxymethyl)glutathione = glutathione + formaldehyde [RHEA:22488]
